A KEGG organism pathway
Organism: Rathayibacter oskolensis (Prokaryotes > Bacteria > Actinomycetota > Rathayibacter)
Derived from the reference map by orthology, which does not show that the pathway is active here.

[Reactions]
5-Aminopentanoate <=> 5-Oxopentanoate. 5-Aminopentanoate + 2-Oxoglutarate <=> 5-Oxopentanoate + L-Glutamate (R02274, EC 2.6.1.48). Catalysed by 4-aminobutyrate aminotransferase / (S)-3-amino-2-methylpropionate transaminase / 5-aminovalerate transaminase: Q0F99_20690.
5-Oxopentanoate <=> Glutarate. 5-Oxopentanoate + NAD+ + H2O <=> Glutarate + NADH + H+ (R02401, EC 1.2.1.20). Catalysed by succinate-semialdehyde dehydrogenase / glutarate-semialdehyde dehydrogenase: Q0F99_04550, Q0F99_13840.
Acetoacetyl-CoA => Acetyl-CoA. 2 Acetyl-CoA <=> CoA + Acetoacetyl-CoA (R00238, EC 2.3.1.9). Catalysed by acetyl-CoA C-acetyltransferase: Q0F99_01625.

This pathway is Lysine degradation - Rathayibacter oskolensis.
KEGG pathway roe00310
Class: Metabolism > Amino acid metabolism
